Organism: Brassica napus
Source: PlantRegMap
Method: promoter motif matches that lie in conserved elements or pass the FunTFBS conservation filter

Targets with a functional binding site (FunTFBS) (83):
BnaA05g25890D, BnaC01g41490D, BnaC07g48930D, BnaA03g04780D, BnaAnng09480D, BnaC01g41500D, BnaA06g37360D, BnaC08g40800D, BnaA05g04890D, BnaA04g29670D, BnaA09g17730D, BnaA06g32660D, BnaA08g19690D, BnaC04g31160D, BnaC09g54400D, BnaA10g21350D, BnaC09g09060D, BnaC08g25600D, BnaC08g35090D, BnaA01g05410D, BnaC09g45450D, BnaC01g01140D, BnaC07g01380D, BnaA06g33610D, BnaC03g60860D,
BnaC03g68420D, BnaC04g41450D, BnaC07g25410D, BnaC03g05060D, BNAC03G72080D, BnaA09g40760D, BnaA09g34640D, BnaA09g42630D, BnaC03g54570D, BnaC03g26760D, BnaA07g31270D, BnaC04g52120D, BnaA05g15160D, BnaA09g38900D, BnaA06g21460D, BnaA10g00610D, BnaA07g04670D, BnaC07g22660D, BnaC01g38310D, BnaA09g08780D, BnaA09g38470D, BnaA05g01330D, BnaC08g40790D, BnaA02g00830D, BnaC08g31030D,
BnaC04g34860D, BnaA09g28830D, BnaC04g55850D, BnaC04g04230D, BnaC08g49360D, BnaA04g00230D, BnaC01g00280D, BnaC05g20420D, BnaAnng35580D, BnaA09g13890D, BnaC09g07720D, BnaA04g12350D, BnaC03g56630D, BnaC04g50860D, BnaA09g02430D, BnaA04g12890D, BnaA08g16080D, BnaC04g21060D, BnaC08g15770D, BnaA06g31200D, BnaCnng60850D, BnaC03g06320D, BnaA08g02320D, BnaC01g17930D, BnaCnng20100D,
BnaUnng05060D, BnaC04g11380D, BnaA05g16010D, BnaC06g35010D, BnaA01g00210D, BnaC01g00290D, BnaC08g32660D, BnaA08g24570D

Regulon: BnaC05g09890D targets
